Organism: Pseudolabrys taiwanensis. Proteins placed by automatic annotation (unreviewed entries).

Sub-pathway: phosphatidylethanolamine from CDP-diacylglycerol
Step 2 of 2: phosphatidylserine decarboxylase (EC 4.1.1.65). Genes: psd (DW352_01665, A0A345ZQY4)
  a 1,2-diacyl-sn-glycero-3-phospho-L-serine + H(+) = a 1,2-diacyl-sn-glycero-3-phosphoethanolamine + CO2 [RHEA:20828]

Pathway: phosphatidylethanolamine biosynthesis (phospholipid metabolism) in Pseudolabrys taiwanensis.
